# RNA processing > RNA surveillance > exosome complex > EXO9 core complex > component CSL4

Organism: Oryza alta
Source: MapMan bin assignment (PLAZA 5.0)

Genes assigned to this bin (2):
- GWHGAZTO021419
- GWHGAZTO073031

Identifier: 16.4.1.1.8
Parent bin: RNA processing > RNA surveillance > exosome complex > EXO9 core complex
